RNA processing > pre-RNA splicing > U2-type-intron-specific major spliceosome > U5 small nuclear ribonucleoprotein particle (snRNP) > protein factor (PRPF6/PRP1/STA1)
Zea mays, MapMan bin assignment (MapMan store resource 537)

Identifier: 16.1.1.4.5
Parent bin: RNA processing > pre-RNA splicing > U2-type-intron-specific major spliceosome > U5 small nuclear ribonucleoprotein particle (snRNP)

Genes assigned to this bin (2):
- LOC103650586 (protein STABILIZED1)
- LOC103640981 (protein STABILIZED1)
